Organism: Trifolium pratense
Source: MapMan bin assignment (PLAZA 5.0)

Genes assigned to this bin (1):
- TPR.G19613

MapMan bin: Protein homeostasis > ubiquitin-proteasome system > membrane-associated protein degradation > ER-associated protein degradation (ERAD) > substrate processing > deubiquinating protease (OTU1)
Identifier: 19.2.4.2.3.3
Parent bin: Protein homeostasis > ubiquitin-proteasome system > membrane-associated protein degradation > ER-associated protein degradation (ERAD) > substrate processing
